# Arginine biosynthesis - Shewanella baltica OS195
KEGG pathway sbn00220
Organism: Shewanella baltica OS195 (Prokaryotes > Bacteria > other Gammaproteobacteria > Shewanella)
The steps and any description are KEGG's general ones. This genome's genes are matched to them by orthology.
Class: Metabolism > Amino acid metabolism

[Arginine biosynthesis, ornithine => arginine (module M00844, complete in this genome)]
(1) Carbamoyl phosphate + L-Ornithine => L-Citrulline. Carbamoyl phosphate + L-Ornithine <=> Orthophosphate + L-Citrulline (R01398, EC 2.1.3.3). Catalysed by ornithine carbamoyltransferase: Sbal195_4211.
(2) L-Citrulline + L-Aspartate => N-(L-Arginino)succinate. ATP + L-Citrulline + L-Aspartate <=> AMP + Diphosphate + N-(L-Arginino)succinate (R01954, EC 6.3.4.5). Catalysed by argininosuccinate synthase: Sbal195_4210.
(3) N-(L-Arginino)succinate => L-Arginine + Fumarate. N-(L-Arginino)succinate <=> Fumarate + L-Arginine (R01086, EC 4.3.2.1). Catalysed by argininosuccinate lyase: Sbal195_4209.

[Arginine biosynthesis, glutamate => acetylcitrulline => arginine (module M00845, partly present)]
(1) L-Glutamate => N-Acetyl-L-glutamate. Acetyl-CoA + L-Glutamate <=> CoA + N-Acetyl-L-glutamate (R00259, EC 2.3.1.1). Catalysed by amino-acid N-acetyltransferase: Sbal195_0391.
(2) N-Acetyl-L-glutamate => N-Acetyl-L-glutamate 5-phosphate. ATP + N-Acetyl-L-glutamate <=> ADP + N-Acetyl-L-glutamate 5-phosphate (R02649, EC 2.7.2.8). Catalysed by acetylglutamate kinase: Sbal195_4212.
(3) N-Acetyl-L-glutamate 5-phosphate => N-Acetyl-L-glutamate 5-semialdehyde. N-Acetyl-L-glutamate 5-semialdehyde + Orthophosphate + NADP+ <=> N-Acetyl-L-glutamate 5-phosphate + NADPH + H+ (R03443, EC 1.2.1.38). Catalysed by N-acetyl-gamma-glutamyl-phosphate reductase: Sbal195_4213.
(4) N-Acetyl-L-glutamate 5-semialdehyde => N-Acetylornithine. N-Acetylornithine + 2-Oxoglutarate <=> N-Acetyl-L-glutamate 5-semialdehyde + L-Glutamate (R02283, EC 2.6.1.11). Catalysed by acetylornithine/N-succinyldiaminopimelate aminotransferase: Sbal195_3880.
(5) N-Acetylornithine + Carbamoyl phosphate => N-Acetyl-L-citrulline. Reaction R07245. No gene is listed for this step.
(6) N-Acetyl-L-citrulline => L-Citrulline. Reaction R09107. No gene is listed for this step.
(7) L-Citrulline + L-Aspartate => N-(L-Arginino)succinate. Reaction R01954 (Sbal195_4210), as in step 2 of module M00844.
(8) N-(L-Arginino)succinate => L-Arginine + Fumarate. Reaction R01086 (Sbal195_4209), as in step 3 of module M00844.

[Ornithine-ammonia cycle (module M00978, partly present)]
(1) Ammonia => L-Glutamine. ATP + L-Glutamate + Ammonia <=> ADP + Orthophosphate + L-Glutamine (R00253, EC 6.3.1.2). Catalysed by glutamine synthetase: Sbal195_0311, Sbal195_1198, Sbal195_2188.
(2) L-Glutamine => Carbamoyl phosphate. 2 ATP + L-Glutamine + HCO3- + H2O <=> 2 ADP + Orthophosphate + L-Glutamate + Carbamoyl phosphate (R00575, EC 6.3.5.5). Catalysed by carbamoyl-phosphate synthase large subunit: Sbal195_3525; carbamoyl-phosphate synthase small subunit: Sbal195_3526.
(3) Carbamoyl phosphate => L-Citrulline. Reaction R01398 (Sbal195_4211), as in step 1 of module M00844.
(4) L-Citrulline => N-(L-Arginino)succinate. Reaction R01954 (Sbal195_4210), as in step 2 of module M00844.
(5) N-(L-Arginino)succinate => L-Arginine. Reaction R01086 (Sbal195_4209), as in step 3 of module M00844.
(6) L-Arginine => CO2 + Ammonia. Reaction R13308. No gene is listed for this step.

[Further reactions]
* L-Glutamate <=> Ammonia. L-Glutamate + NAD+ + H2O <=> 2-Oxoglutarate + Ammonia + NADH + H+ (R00243, EC 1.4.1.2). Catalysed by glutamate dehydrogenase: Sbal195_2553.
* L-Glutamine => Ammonia. L-Glutamine + H2O <=> L-Glutamate + Ammonia (R00256, EC 3.5.1.2, 6.3.5.5). Catalysed by glutaminase: Sbal195_3193; carbamoyl-phosphate synthase large subunit: Sbal195_3525; carbamoyl-phosphate synthase small subunit: Sbal195_3526.
* 2-Oxoglutarate => L-Glutamate. L-Alanine + 2-Oxoglutarate <=> Pyruvate + L-Glutamate (R00258, EC 2.6.1.2). Catalysed by alanine-synthesizing transaminase: Sbal195_2186.
* 2-Oxoglutarate => L-Glutamate. L-Aspartate + 2-Oxoglutarate <=> Oxaloacetate + L-Glutamate (R00355, EC 2.6.1.1). Catalysed by aspartate aminotransferase: Sbal195_2399.

[Modules complete in this genome]
* Arginine biosynthesis, ornithine => arginine (M00844)
